# Glycolysis / Gluconeogenesis - Bradyrhizobium brasilense CB627
KEGG pathway bbra00010
Organism: Bradyrhizobium brasilense CB627 (Prokaryotes > Bacteria > Alphaproteobacteria > Bradyrhizobium)
Derived from the reference map by orthology, which does not show that the pathway is active here.
Class: Metabolism > Carbohydrate metabolism

Glycolysis is the process of converting glucose into pyruvate and generating small amounts of ATP (energy) and NADH (reducing power). It is a central pathway that produces important precursor metabolites: six-carbon compounds of glucose-6P and fructose-6P and three-carbon compounds of glycerone-P, glyceraldehyde-3P, glycerate-3P, phosphoenolpyruvate, and pyruvate. Acetyl-CoA, another important precursor metabolite, is produced by oxidative decarboxylation of pyruvate. When the enzyme genes of this pathway are examined in completely sequenced genomes, the reaction steps of three-carbon compounds from glycerone-P to pyruvate form a conserved core module, which is found in almost all organisms and which sometimes contains operon structures in bacterial genomes. Gluconeogenesis is a synthesis pathway of glucose from noncarbohydrate precursors. It is essentially a reversal of glycolysis with minor variations of alternative paths.

## Glycolysis (Embden-Meyerhof pathway), glucose => pyruvate (module M00001, complete in this genome)
1) alpha-D-Glucose => alpha-D-Glucose 6-phosphate. Polyphosphate + alpha-D-Glucose <=> Polyphosphate + alpha-D-Glucose 6-phosphate (R02189, EC 2.7.1.63). Catalysed by polyphosphate glucokinase: QA636_24400.
2) alpha-D-Glucose 6-phosphate <=> D-Fructose 6-phosphate (R13199, EC 5.3.1.9). Catalysed by transaldolase / glucose-6-phosphate isomerase: QA636_12515.
3) D-Fructose 6-phosphate => D-Fructose 1,6-bisphosphate. ATP + D-Fructose 6-phosphate <=> ADP + D-Fructose 1,6-bisphosphate (R00756, EC 2.7.1.11). Catalysed by ATP-dependent phosphofructokinase / diphosphate-dependent phosphofructokinase: QA636_31915.
4) D-Fructose 1,6-bisphosphate <=> Glycerone phosphate + D-Glyceraldehyde 3-phosphate (R01068, EC 4.1.2.13). Catalysed by fructose 1,6-bisphosphate aldolase/phosphatase: QA636_31910; fructose-bisphosphate aldolase, class I: QA636_38470; fructose-bisphosphate aldolase, class II: fba (QA636_29130), fba (QA636_38465).
5) Glycerone phosphate <=> D-Glyceraldehyde 3-phosphate. D-Glyceraldehyde 3-phosphate <=> Glycerone phosphate (R01015, EC 5.3.1.1). Catalysed by triosephosphate isomerase (TIM): tpiA (QA636_21905).
6) D-Glyceraldehyde 3-phosphate <=> 3-Phospho-D-glyceroyl phosphate. D-Glyceraldehyde 3-phosphate + Orthophosphate + NAD+ <=> 3-Phospho-D-glyceroyl phosphate + NADH + H+ (R01061, EC 1.2.1.12). Catalysed by glyceraldehyde 3-phosphate dehydrogenase (phosphorylating): gap (QA636_38455).
7) 3-Phospho-D-glyceroyl phosphate <=> 3-Phospho-D-glycerate. ATP + 3-Phospho-D-glycerate <=> ADP + 3-Phospho-D-glyceroyl phosphate (R01512, EC 2.7.2.3). Catalysed by phosphoglycerate kinase: QA636_38460.
8) 3-Phospho-D-glycerate <=> 2-Phospho-D-glycerate. 2-Phospho-D-glycerate <=> 3-Phospho-D-glycerate (R01518, EC 5.4.2.11). Catalysed by 2,3-bisphosphoglycerate-dependent phosphoglycerate mutase: QA636_00830.
9) 2-Phospho-D-glycerate <=> Phosphoenolpyruvate. 2-Phospho-D-glycerate <=> Phosphoenolpyruvate + H2O (R00658, EC 4.2.1.11). Catalysed by enolase 1/2/3: eno (QA636_21980).
10) Phosphoenolpyruvate => Pyruvate. ATP + Pyruvate <=> ADP + Phosphoenolpyruvate (R00200, EC 2.7.1.40). Catalysed by pyruvate kinase: pyk (QA636_06240), pyk (QA636_28315).

## Gluconeogenesis, oxaloacetate => fructose-6P (module M00003, complete in this genome)
1) Oxaloacetate => Phosphoenolpyruvate. ATP + Oxaloacetate <=> ADP + Phosphoenolpyruvate + CO2 (R00341, EC 4.1.1.49). Catalysed by phosphoenolpyruvate carboxykinase (ATP): QA636_04070.
2) Phosphoenolpyruvate <=> 2-Phospho-D-glycerate. Reaction R00658 (eno), as in step 9 of module M00001.
3) 2-Phospho-D-glycerate <=> 3-Phospho-D-glycerate. Reaction R01518 (QA636_00830), as in step 8 of module M00001.
4) 3-Phospho-D-glycerate <=> 3-Phospho-D-glyceroyl phosphate. Reaction R01512 (QA636_38460), as in step 7 of module M00001.
5) 3-Phospho-D-glyceroyl phosphate <=> D-Glyceraldehyde 3-phosphate. Reaction R01061 (gap), as in step 6 of module M00001.
6) D-Glyceraldehyde 3-phosphate <=> Glycerone phosphate. Reaction R01015 (tpiA), as in step 5 of module M00001.
7) Glycerone phosphate + D-Glyceraldehyde 3-phosphate <=> D-Fructose 1,6-bisphosphate. Reaction R01068 (QA636_31910, QA636_38470, fba), as in step 4 of module M00001.
8) D-Fructose 1,6-bisphosphate => D-Fructose 6-phosphate. D-Fructose 1,6-bisphosphate + H2O <=> D-Fructose 6-phosphate + Orthophosphate (R00762, EC 3.1.3.11). Catalysed by fructose 1,6-bisphosphate aldolase/phosphatase: QA636_31910; fructose-1,6-bisphosphatase I: QA636_29145; fructose-1,6-bisphosphatase II / sedoheptulose-1,7-bisphosphatase: glpX (QA636_23860).

## Pyruvate oxidation, pyruvate => acetyl-CoA (module M00307, complete in this genome)
1) Pyruvate + Thiamin diphosphate => 2-(alpha-Hydroxyethyl)thiamine diphosphate. Pyruvate + Thiamin diphosphate <=> 2-(alpha-Hydroxyethyl)thiamine diphosphate + CO2 (R00014, EC 1.2.4.1). Catalysed by pyruvate dehydrogenase E1 component subunit alpha: pdhA (QA636_22000); pyruvate dehydrogenase E1 component subunit beta: QA636_22005; pyruvate dehydrogenase E1 component: QA636_31265.
2) 2-(alpha-Hydroxyethyl)thiamine diphosphate + Enzyme N6-(lipoyl)lysine <=> [Dihydrolipoyllysine-residue acetyltransferase] S-acetyldihydrolipoyllysine + Thiamin diphosphate (R03270, EC 1.2.4.1). Catalysed by pyruvate dehydrogenase E1 component subunit alpha: pdhA; pyruvate dehydrogenase E1 component subunit beta: QA636_22005; pyruvate dehydrogenase E1 component: QA636_31265.
3) [Dihydrolipoyllysine-residue acetyltransferase] S-acetyldihydrolipoyllysine <=> Acetyl-CoA + Enzyme N6-(dihydrolipoyl)lysine. Acetyl-CoA + Enzyme N6-(dihydrolipoyl)lysine <=> CoA + [Dihydrolipoyllysine-residue acetyltransferase] S-acetyldihydrolipoyllysine (R02569, EC 2.3.1.12). Catalysed by pyruvate dehydrogenase E2 component (dihydrolipoyllysine-residue acetyltransferase): QA636_22015.
  Alternative to steps 1-3: Pyruvate => Acetyl-CoA. Pyruvate + CoA + NAD+ <=> Acetyl-CoA + CO2 + NADH + H+ (R00209, EC 1.2.1.104). Catalysed by pyruvate dehydrogenase E1 component subunit alpha: pdhA; pyruvate dehydrogenase E1 component subunit beta: QA636_22005; pyruvate dehydrogenase E1 component: QA636_31265; dihydrolipoyl dehydrogenase: lpdA (QA636_02155), lpdA (QA636_22030); pyruvate dehydrogenase E2 component (dihydrolipoyllysine-residue acetyltransferase): QA636_22015. Alternatively: 2 Reduced ferredoxin + Acetyl-CoA + CO2 + 2 H+ <=> 2 Oxidized ferredoxin + Pyruvate + CoA (R01196, EC 1.2.7.11). Catalysed by 2-oxoglutarate/2-oxoacid ferredoxin oxidoreductase subunit alpha: QA636_12555; 2-oxoglutarate/2-oxoacid ferredoxin oxidoreductase subunit beta: QA636_12550.
4) Enzyme N6-(dihydrolipoyl)lysine <=> Enzyme N6-(lipoyl)lysine. Enzyme N6-(dihydrolipoyl)lysine + NAD+ <=> Enzyme N6-(lipoyl)lysine + NADH + H+ (R07618, EC 1.8.1.4). Catalysed by dihydrolipoyl dehydrogenase: lpdA.

## Further reactions
  alpha-D-Glucose <=> beta-D-Glucose (R01602, EC 5.1.3.3). Catalysed by aldose 1-epimerase: QA636_09055.
  beta-D-Glucose => beta-D-Glucose 6-phosphate. Polyphosphate + beta-D-Glucose <=> Polyphosphate + beta-D-Glucose 6-phosphate (R02187, EC 2.7.1.63). Catalysed by polyphosphate glucokinase: QA636_24400.
  alpha-D-Glucose 6-phosphate <=> beta-D-Glucose 6-phosphate (R02739, EC 5.3.1.9). Catalysed by transaldolase / glucose-6-phosphate isomerase: QA636_12515.
  alpha-D-Glucose 6-phosphate <=> beta-D-Fructose 6-phosphate (R02740, EC 5.3.1.9). Catalysed by transaldolase / glucose-6-phosphate isomerase: QA636_12515.
  D-Fructose 6-phosphate <=> D-Fructose 1,6-bisphosphate. Diphosphate + D-Fructose 6-phosphate <=> Orthophosphate + D-Fructose 1,6-bisphosphate (R00764, EC 2.7.1.90). Catalysed by ATP-dependent phosphofructokinase / diphosphate-dependent phosphofructokinase: QA636_31915.
  Pyruvate <=> Phosphoenolpyruvate. ATP + Pyruvate + Orthophosphate <=> AMP + Phosphoenolpyruvate + Diphosphate (R00206, EC 2.7.9.1). Catalysed by pyruvate, orthophosphate dikinase: ppdK (QA636_12810), QA636_27445.
  Acetate => Acetyl-CoA. ATP + Acetate + CoA <=> AMP + Diphosphate + Acetyl-CoA (R00235, EC 6.2.1.1). Catalysed by acetyl-CoA synthetase: acs (QA636_01425), QA636_26180, QA636_36765.
  Acetaldehyde <=> Acetate. Acetaldehyde + NAD+ + H2O <=> Acetate + NADH + H+ (R00710, EC 1.2.1.3). Catalysed by aldehyde dehydrogenase (NAD+): QA636_31260, QA636_31330, QA636_32960, QA636_34970, QA636_37740.
  Ethanol <=> Acetaldehyde. Ethanol + NAD+ <=> Acetaldehyde + NADH + H+ (R00754, EC 1.1.1.1). Catalysed by alcohol dehydrogenase: QA636_01975; S-(hydroxymethyl)glutathione dehydrogenase / alcohol dehydrogenase: QA636_14495, QA636_29345, QA636_40685; alcohol dehydrogenase, propanol-preferring: QA636_24985, QA636_31405.
  D-Glucose 1-phosphate => alpha-D-Glucose. D-Glucose 1-phosphate + H2O <=> alpha-D-Glucose + Orthophosphate (R00947, EC 3.1.3.10). Catalysed by glucose-1-phosphatase: QA636_21815.
  D-Glucose 1-phosphate <=> alpha-D-Glucose 6-phosphate (R00959, EC 5.4.2.2). Catalysed by phosphoglucomutase: pgm (QA636_10475); phosphomannomutase / phosphoglucomutase: QA636_03545.
  Ethanol <=> Acetaldehyde. Ethanol + 2 Ferricytochrome c <=> 2 Ferrocytochrome c + Acetaldehyde + 2 H+ (R05198, EC 1.1.2.8). Catalysed by alcohol dehydrogenase (cytochrome c): QA636_14350, QA636_19035.

## Modules complete in this genome
  Glycolysis, core module involving three-carbon compounds (M00002)
  Gluconeogenesis, oxaloacetate => fructose-6P (M00003)
  Glycolysis (Embden-Meyerhof pathway), glucose => pyruvate (M00001)
  Pyruvate oxidation, pyruvate => acetyl-CoA (M00307)
